Pentose phosphate pathway in Novosphingobium resinovorum

Class: Carbohydrate degradation. Proteins placed by automatic annotation (unreviewed entries).

Sub-pathway: D-glyceraldehyde 3-phosphate and beta-D-fructose 6-phosphate from D-ribose 5-phosphate and D-xylulose 5-phosphate (non-oxidative stage)
Step 2 of 3: transaldolase (EC 2.2.1.2). Genes: tal (BES08_05260, A0A031K3T1)
  D-sedoheptulose 7-phosphate + D-glyceraldehyde 3-phosphate = D-erythrose 4-phosphate + beta-D-fructose 6-phosphate [RHEA:17053]

Sub-pathway: D-ribulose 5-phosphate from D-glucose 6-phosphate (oxidative stage)
Step 1 of 3: glucose-6-phosphate dehydrogenase (NADP(+)) (EC 1.1.1.49); glucose-6-phosphate dehydrogenase [NAD(P)(+)] (EC 1.1.1.363). Genes: zwf (BES08_09975, A0A031JWV9)
  D-glucose 6-phosphate + NADP(+) = 6-phospho-D-glucono-1,5-lactone + NADPH + H(+) [RHEA:15841]
